Target: Msmo1
Organism: Mus musculus (translated from human by orthology)
Evidence: text mining, prediction, high-throughput screens or automatic expansion of pathway diagrams; not curated as such by hand
Identifier: Q9CRA4
Protein name: Methylsterol monooxygenase 1

Text-mined or predicted regulation:
Fos (Protein c-Fos) regulates transcription of Msmo1 [ENCODE-proximal, PAZAR, DoRothEA confidence D; PMID 20139302]
Transcription factors without a cited paper, each regulates transcription of Msmo1: Cebpa, Ctcf, E2f4, Ets1, Vdr [PAZAR, DoRothEA confidence D]; Cebpz, Hmbox1, Irf3 [ReMap, DoRothEA confidence D]; Egr1 [HOCOMOCO, PAZAR, DoRothEA confidence C]; Esr1, Nfya, Nfyb, Sp1, Srebf2 [ENCODE-proximal]; Hnf4a, Tfap2c [JASPAR, PAZAR, DoRothEA confidence C]; Srebf1 [ENCODE-proximal, ReMap, DoRothEA confidence D]